CMP-KDO biosynthesis II (from D-arabinose 5-phosphate)

Organism: Cynara cardunculus var. scolymus
Source: Plant Reactome R-CCD-1119532; GO: purine deoxyribonucleotide biosynthetic process (GO:0009153)

Inferred computationally, by protein orthology, from the curated rice pathway; names of forms and residue numbers follow that pathway's proteins.

Parent pathway: Carbohydrate metabolism

Steps (the source gives no order):

(1) 2-dehydro-3-deoxyphosphooctonate aldolase
Reaction: D-arabinose 5-phosphate + H2O + PEP => 3-deoxy-D-manno-octulosonate 8-P + Pi
Location: cytosol
Catalysed by: Ccrd_012513, 3-deoxy-8-phosphooctulonate synthase activity (EC 2.5.1.55)
Where:
  D-arabinose 5-phosphate = aldehydo-D-arabinose 5-phosphate
  PEP = phosphonatoenolpyruvate
  3-deoxy-D-manno-octulosonate 8-P = 8-phospho-3-deoxy-D-manno-oct-2-ulosonic acid

(2) 3-deoxy-manno-octulosonate cytidylyltransferase
Reaction: 3-deoxy-D-manno-octulosonate + CTP => CMP-3-deoxy-D-manno-octulosonate + PPi
Location: cytosol
Catalysed by: Homologues of 3-deoxy-manno-octulosonate cytidylyltransferase (LOC_OS05G48750.1), 3-deoxy-manno-octulosonate cytidylyltransferase activity (EC 2.7.7.38)
Where:
  3-deoxy-D-manno-octulosonate = keto-3-deoxy-D-manno-octulosonic acid
  CMP-3-deoxy-D-manno-octulosonate = CMP-3-deoxy-alpha-D-manno-octulosonic acid
  Homologues of 3-deoxy-manno-octulosonate cytidylyltransferase (LOC_OS05G48750.1) = any of Ccrd_008479, Ccrd_004900, Ccrd_011080

Genes (4): Ccrd_004900, Ccrd_008479, Ccrd_011080, Ccrd_012513